Organism: Geodermatophilaceae bacterium NBWT11, genome GCA_014218215.1 (Actinomycetota); 3 of 4 orthologous groups of one pathway present.

- ProB, Glutamate 5-kinase (COG0263; EC 2.7.2.11): F1C76_17105 (QNG38064.1, 377 aa)
- ProA, Gamma-glutamyl phosphate reductase (COG0014; EC 1.2.1.41): F1C76_17115 (QNG38066.1, 425 aa)
- ProC, Pyrroline-5-carboxylate reductase (COG0345; EC 1.5.1.2): F1C76_06075 (QNG36212.1, 275 aa)
Not found in this genome: OCDMu (COG2423)

Pathway or system: Proline biosynthesis.
